Thiamine diphosphate biosynthesis in Deefgea piscis

Class: Cofactor biosynthesis. Proteins placed by automatic annotation (unreviewed entries).

Sub-pathway: 4-methyl-5-(2-phosphoethyl)-thiazole from 5-(2-hydroxyethyl)-4-methylthiazole
Step 1 of 1: hydroxyethylthiazole kinase (EC 2.7.1.50). Genes: thiM (HQN60_14240, A0A6M8SW21)
  5-(2-hydroxyethyl)-4-methylthiazole + ATP = 4-methyl-5-(2-phosphooxyethyl)-thiazole + ADP + H(+) [RHEA:24212]

Sub-pathway: thiamine phosphate from 4-amino-2-methyl-5-diphosphomethylpyrimidine and 4-methyl-5-(2-phosphoethyl)-thiazole
Step 1 of 1: thiamine phosphate synthase (EC 2.5.1.3). Genes: thiE (HQN60_14235, A0A6M8SRG6)
  2-[(2R,5Z)-2-carboxy-4-methylthiazol-5(2H)-ylidene]ethyl phosphate + 4-amino-2-methyl-5-(diphosphooxymethyl)pyrimidine + 2 H(+) = thiamine phosphate + CO2 + diphosphate [RHEA:47844]
  4-methyl-5-(2-phosphooxyethyl)-thiazole + 4-amino-2-methyl-5-(diphosphooxymethyl)pyrimidine + H(+) = thiamine phosphate + diphosphate [RHEA:22328]
  2-(2-carboxy-4-methylthiazol-5-yl)ethyl phosphate + 4-amino-2-methyl-5-(diphosphooxymethyl)pyrimidine + 2 H(+) = thiamine phosphate + CO2 + diphosphate [RHEA:47848]

Sub-pathway: thiamine diphosphate from thiamine phosphate
Step 1 of 1: thiamine-phosphate kinase (EC 2.7.4.16). Genes: thiL (HQN60_13395, A0A6M8SVK6)
  thiamine phosphate + ATP = thiamine diphosphate + ADP [RHEA:15913]

Not placed at a step:
Member: phosphomethylpyrimidine synthase (EC 4.1.99.17). Genes: thiC (HQN60_01840, A0A6M8SPV9)
  5-amino-1-(5-phospho-beta-D-ribosyl)imidazole + S-adenosyl-L-methionine = 4-amino-2-methyl-5-(phosphooxymethyl)pyrimidine + CO + 5'-deoxyadenosine + formate + L-methionine + 3 H(+) [RHEA:24840]
Member: thiazole synthase (EC 2.8.1.10). Genes: thiG (HQN60_08830, A0A6M8SYE3)
  [ThiS sulfur-carrier protein]-C-terminal-Gly-aminoethanethioate + 2-iminoacetate + 1-deoxy-D-xylulose 5-phosphate = [ThiS sulfur-carrier protein]-C-terminal Gly-Gly + 2-[(2R,5Z)-2-carboxy-4-methylthiazol-5(2H)-ylidene]ethyl phosphate + 2 H2O + H(+) [RHEA:26297]
Other members. Genes: HQN60_05740 (A0A6M8SSF5), thiD (HQN60_14230, A0A6M8SUI2)
